Ribosome 50S subunit in Halocella SP3-1

Genome GCF_003953885.1 (Clostridia); 31 of 33 orthologous groups present.

- RplA, Ribosomal protein L1 (COG0081): D7D81_RS19170 (WP_125991737.1, 235 aa)
- RplB, Ribosomal protein L2 (COG0090): D7D81_RS19095 (WP_125991710.1, 277 aa)
- RplC, Ribosomal protein L3 (COG0087): D7D81_RS19110 (WP_286170418.1, 198 aa)
- RplD, Ribosomal protein L4 (COG0088): D7D81_RS19105 (WP_125991714.1, 209 aa)
- RplE, Ribosomal protein L5 (COG0094): D7D81_RS19050 (WP_125991697.1, 180 aa)
- RplF, Ribosomal protein L6P/L9E (COG0097): D7D81_RS19035 (WP_125991691.1, 177 aa)
- RplI, Ribosomal protein L9 (COG0359): D7D81_RS02440 (WP_125986990.1, 147 aa)
- RplJ, Ribosomal protein L10 (COG0244): D7D81_RS19165 (WP_230869815.1, 155 aa)
- RplK, Ribosomal protein L11 (COG0080): D7D81_RS19175 (WP_125991738.1, 140 aa)
- RplL, Ribosomal protein L7/L12 (COG0222): D7D81_RS19160 (WP_125991733.1, 123 aa)
- RplM, Ribosomal protein L13 (COG0102): D7D81_RS18940 (WP_230869814.1, 143 aa)
- RplN, Ribosomal protein L14 (COG0093): D7D81_RS19060 (WP_125991701.1, 122 aa)
- RplO, Ribosomal protein L15 (COG0200): D7D81_RS19020 (WP_125991685.1, 147 aa)
- RplP, Ribosomal protein L16/L10AE (COG0197): D7D81_RS19075 (WP_125991704.1, 144 aa)
- RplQ, Ribosomal protein L17 (COG0203): D7D81_RS18965 (WP_125991663.1, 113 aa)
- RplR, Ribosomal protein L18 (COG0256): D7D81_RS19030 (WP_125991689.1, 118 aa)
- RplS, Ribosomal protein L19 (COG0335): D7D81_RS13835 (WP_125990657.1, 115 aa)
- RplT, Ribosomal protein L20 (COG0292): D7D81_RS14580 (WP_125990787.1, 119 aa)
- RplU, Ribosomal protein L21 (COG0261): D7D81_RS06780 (WP_125988523.1, 103 aa)
- RplV, Ribosomal protein L22 (COG0091): D7D81_RS19085 (WP_125991706.1, 113 aa)
- RplW, Ribosomal protein L23 (COG0089): D7D81_RS19100 (WP_125991712.1, 96 aa)
- RplX, Ribosomal protein L24 (COG0198): D7D81_RS19055 (WP_125991699.1, 104 aa)
- RplY, Ribosomal protein L25 (general stress protein Ctc) (COG1825): D7D81_RS00520 (WP_125986284.1, 216 aa)
- RpmA, Ribosomal protein L27 (COG0211): D7D81_RS06785 (WP_125988525.1, 92 aa)
- RpmB, Ribosomal protein L28 (COG0227): D7D81_RS11830 (WP_125990237.1, 76 aa)
- RpmC, Ribosomal protein L29 (COG0255): D7D81_RS19070 (WP_125992400.1, 67 aa)
- RpmE, Ribosomal protein L31 (COG0254): D7D81_RS04630 (WP_125987746.1, 69 aa)
- RpmF, Ribosomal protein L32 (COG0333): D7D81_RS12360 (WP_125990418.1, 57 aa)
- RpmG, Ribosomal protein L33 (COG0267): D7D81_RS19190 (WP_125991744.1, 49 aa)
- RpmI, Ribosomal protein L35 (COG0291): D7D81_RS14585 (WP_125990788.1, 65 aa)
- RpmJ, Ribosomal protein L36 (COG0257): D7D81_RS18990 (WP_125991673.1, 37 aa)
Not found in this genome: RpmD (COG1841), RpmH (COG0230)
